Organism: Zoysia pacifica
Source: PlantRegMap
Method: promoter motif matches that lie in conserved elements or pass the FunTFBS conservation filter

Targets with a functional binding site (FunTFBS) (27):
Zpz_sc00011.1.g00530.1.am.mk, Zpz_sc00033.1.g00940.1.am.mk, Zpz_sc00043.1.g00400.1.am.mkhc, Zpz_sc00130.1.g00620.1.am.mk, Zpz_sc00177.1.g00170.1.sm.mkhc, Zpz_sc00350.1.g00100.1.sm.mk, Zpz_sc00382.1.g00120.1.sm.mkhc, Zpz_sc00418.1.g00050.1.am.mk, Zpz_sc00423.1.g00020.1.am.mk, Zpz_sc00435.1.g00460.1.sm.mkhc, Zpz_sc00772.1.g00070.1.am.mk, Zpz_sc00857.1.g00120.1.am.mk, Zpz_sc00858.1.g00230.1.am.mk, Zpz_sc00889.1.g00220.1.sm.mkhc, Zpz_sc01006.1.g00110.1.am.mk, Zpz_sc01029.1.g00200.1.es.mkhc, Zpz_sc01385.1.g00120.1.am.mk, Zpz_sc01508.1.g00010.1.am.mk, Zpz_sc01665.1.g00020.1.am.mkhc, Zpz_sc02230.1.g00040.1.sm.mkhc, Zpz_sc02378.1.g00040.1.am.mk, Zpz_sc02378.1.g00050.1.am.mk, Zpz_sc02484.1.g00010.1.am.mk, Zpz_sc02816.1.g00020.1.am.mk, Zpz_sc04162.1.g00020.1.sm.mk,
Zpz_sc04172.1.g00040.1.am.mk, Zpz_sc04991.1.g00010.1.am.mk

Targets with a motif in a conserved element (188):
Zpz_sc00239.1.g00160.1.am.mk Zpz_sc00471.1.g00250.1.am.mkhc Zpz_sc00015.1.g00990.1.sm.mk Zpz_sc01463.1.g00170.1.sm.mkhc Zpz_sc00013.1.g00050.1.sm.mkhc Zpz_sc02864.1.g00090.1.am.mk Zpz_sc00733.1.g00040.1.am.mkhc Zpz_sc00360.1.g00370.1.sm.mk Zpz_sc00235.1.g00510.1.sm.mkhc Zpz_sc00584.1.g00090.1.sm.mkhc Zpz_sc00237.1.g00580.1.am.mk Zpz_sc01827.1.g00080.1.am.mkhc Zpz_sc00883.1.g00260.1.sm.mk Zpz_sc00143.1.g00310.1.sm.mkhc Zpz_sc03311.1.g00050.1.am.mk Zpz_sc00101.1.g00060.1.am.mk Zpz_sc02701.1.g00040.1.es.mkhc Zpz_sc00580.1.g00240.1.am.mk Zpz_sc01204.1.g00050.1.am.mk Zpz_sc00004.1.g00510.1.sm.mk Zpz_sc00411.1.g00290.1.sm.mkhc Zpz_sc02175.1.g00010.1.am.mkhc Zpz_sc01295.1.g00090.1.am.mk Zpz_sc00026.1.g00660.1.sm.mkhc Zpz_sc01251.1.g00020.1.am.mk
Zpz_sc01022.1.g00130.1.am.mk Zpz_sc00650.1.g00150.1.sm.mkhc Zpz_sc00421.1.g00110.1.sm.mkhc Zpz_sc02593.1.g00130.1.sm.mk Zpz_sc03320.1.g00010.1.am.mk Zpz_sc00001.1.g01850.1.am.mkhc Zpz_sc02620.1.g00040.1.am.mk Zpz_sc03534.1.g00010.1.am.mk Zpz_sc00153.1.g00080.1.sm.mkhc Zpz_sc00107.1.g00150.1.am.mk Zpz_sc00132.1.g00340.1.sm.mkhc Zpz_sc01621.1.g00050.1.sm.mk Zpz_sc05476.1.g00020.1.es.mkhc Zpz_sc00017.1.g00420.1.sm.mk Zpz_sc01188.1.g00150.1.am.mk Zpz_sc03708.1.g00040.1.am.mk Zpz_sc01178.1.g00100.1.am.mk Zpz_sc03474.1.g00030.1.am.mk Zpz_sc04399.1.g00030.1.am.mk Zpz_sc02563.1.g00020.1.am.mk Zpz_sc00799.1.g00130.1.sm.mkhc Zpz_sc02207.1.g00020.1.am.mk Zpz_sc04718.1.g00010.1.am.mk Zpz_sc00039.1.g00110.1.sm.mkhc Zpz_sc00356.1.g00230.1.am.mk
Zpz_sc01097.1.g00040.1.am.mkhc Zpz_sc00687.1.g00320.1.am.mk Zpz_sc00374.1.g00300.1.sm.mkhc Zpz_sc00058.1.g00150.1.am.mk Zpz_sc00899.1.g00200.1.sm.mkhc Zpz_sc01159.1.g00020.1.am.mk Zpz_sc00080.1.g00060.1.am.mk Zpz_sc00366.1.g00030.1.am.mk Zpz_sc01427.1.g00170.1.am.mk Zpz_sc03402.1.g00040.1.sm.mk Zpz_sc00764.1.g00180.1.es.mkhc Zpz_sc01291.1.g00180.1.am.mk Zpz_sc03420.1.g00020.1.sm.mkhc Zpz_sc00301.1.g00220.1.sm.mkhc Zpz_sc00858.1.g00170.1.am.mk Zpz_sc00636.1.g00360.1.sm.mkhc Zpz_sc05045.1.g00020.1.am.mk Zpz_sc03114.1.g00070.1.am.mk Zpz_sc01989.1.g00080.1.am.mk Zpz_sc04324.1.g00010.1.am.mk Zpz_sc00011.1.g00710.1.am.mk Zpz_sc00211.1.g00050.1.sm.mk Zpz_sc01096.1.g00250.1.es.mkhc Zpz_sc01248.1.g00050.1.am.mk Zpz_sc01224.1.g00140.1.sm.mkhc
Zpz_sc03306.1.g00080.1.sm.mk Zpz_sc00266.1.g00230.1.sm.mkhc Zpz_sc00428.1.g00030.1.sm.mk Zpz_sc03878.1.g00020.1.sm.mkhc Zpz_sc00858.1.g00180.1.am.mkhc Zpz_sc01001.1.g00050.1.am.mk Zpz_sc02405.1.g00050.1.sm.mkhc Zpz_sc00421.1.g00200.1.am.mk Zpz_sc00560.1.g00280.1.sm.mkhc Zpz_sc01439.1.g00110.1.am.mk Zpz_sc00141.1.g00470.1.am.mk Zpz_sc04262.1.g00030.1.sm.mkhc Zpz_sc01306.1.g00080.1.sm.mkhc Zpz_sc00559.1.g00310.1.am.mk Zpz_sc00013.1.g00480.1.am.mk Zpz_sc00007.1.g00150.1.am.mkhc Zpz_sc02870.1.g00110.1.am.mkhc Zpz_sc00219.1.g00140.1.am.mkhc Zpz_sc00774.1.g00030.1.am.mkhc Zpz_sc01760.1.g00110.1.am.mk Zpz_sc01871.1.g00080.1.am.mkhc Zpz_sc00090.1.g00740.1.sm.mkhc Zpz_sc00945.1.g00070.1.sm.mkhc Zpz_sc00888.1.g00200.1.am.mkhc Zpz_sc00224.1.g00100.1.am.mk
Zpz_sc03361.1.g00080.1.am.mk Zpz_sc01295.1.g00100.1.sm.mk Zpz_sc02584.1.g00030.1.sm.mkhc Zpz_sc00506.1.g00070.1.am.mk Zpz_sc03454.1.g00060.1.sm.mk Zpz_sc00151.1.g00310.1.am.mk Zpz_sc00235.1.g00210.1.sm.mkhc Zpz_sc02612.1.g00070.1.am.mk Zpz_sc01131.1.g00040.1.am.mk Zpz_sc00049.1.g00370.1.am.mk Zpz_sc00103.1.g00530.1.am.mkhc Zpz_sc00628.1.g00110.1.am.mk Zpz_sc00013.1.g01250.1.sm.mkhc Zpz_sc01892.1.g00030.1.sm.mk Zpz_sc00531.1.g00130.1.sm.mkhc Zpz_sc03544.1.g00020.1.am.mk Zpz_sc04047.1.g00040.1.am.mk Zpz_sc02912.1.g00030.1.sm.mk Zpz_sc02520.1.g00020.1.am.mk Zpz_sc00452.1.g00300.1.sm.mkhc Zpz_sc01620.1.g00030.1.am.mk Zpz_sc00322.1.g00640.1.am.mk Zpz_sc04829.1.g00020.1.sm.mkhc Zpz_sc01025.1.g00190.1.sm.mkhc Zpz_sc03931.1.g00020.1.am.mk
Zpz_sc00697.1.g00350.1.am.mk Zpz_sc00079.1.g00100.1.sm.mk Zpz_sc00404.1.g00180.1.am.mk Zpz_sc00079.1.g00450.1.sm.mk Zpz_sc00429.1.g00040.1.sm.mkhc Zpz_sc00499.1.g00150.1.sm.mk Zpz_sc00004.1.g01440.1.am.mk Zpz_sc00735.1.g00060.1.sm.mk Zpz_sc01131.1.g00050.1.am.mk Zpz_sc04621.1.g00030.1.am.mk Zpz_sc00253.1.g00410.1.am.mk Zpz_sc00568.1.g00120.1.am.mk Zpz_sc00158.1.g00150.1.es.mkhc Zpz_sc00109.1.g00390.1.es.mkhc Zpz_sc00181.1.g00250.1.am.mk Zpz_sc00499.1.g00100.1.sm.mk Zpz_sc01327.1.g00070.1.am.mk Zpz_sc01657.1.g00020.1.am.mk Zpz_sc02048.1.g00040.1.sm.mkhc Zpz_sc01352.1.g00150.1.am.mk Zpz_sc04258.1.g00030.1.am.mk Zpz_sc00318.1.g00050.1.sm.mk Zpz_sc00015.1.g00630.1.am.mk Zpz_sc00058.1.g00160.1.am.mk Zpz_sc03545.1.g00070.1.am.mk
Zpz_sc00715.1.g00040.1.sm.mkhc Zpz_sc01819.1.g00030.1.sm.mk Zpz_sc02597.1.g00090.1.am.mk Zpz_sc02997.1.g00100.1.sm.mk Zpz_sc00945.1.g00200.1.am.mk Zpz_sc00126.1.g00130.1.am.mk Zpz_sc00793.1.g00280.1.sm.mkhc Zpz_sc02572.1.g00050.1.sm.mkhc Zpz_sc00565.1.g00310.1.sm.mk Zpz_sc00370.1.g00280.1.am.mk Zpz_sc01070.1.g00110.1.sm.mk Zpz_sc02074.1.g00150.1.am.mk Zpz_sc00149.1.g00130.1.am.mk Zpz_sc00486.1.g00020.1.am.mk Zpz_sc00062.1.g00340.1.sm.mk Zpz_sc00266.1.g00220.1.am.mk Zpz_sc00499.1.g00140.1.am.mk Zpz_sc00712.1.g00180.1.am.mk Zpz_sc01998.1.g00040.1.am.mk Zpz_sc01621.1.g00060.1.am.mk Zpz_sc02676.1.g00100.1.sm.mk Zpz_sc00034.1.g00530.1.am.mk Zpz_sc00459.1.g00090.1.sm.mkhc Zpz_sc00653.1.g00060.1.am.mk Zpz_sc00097.1.g00040.1.sm.mk
Zpz_sc01516.1.g00270.1.sm.mkhc Zpz_sc00008.1.g00280.1.sm.mkhc Zpz_sc00094.1.g00160.1.sm.mkhc Zpz_sc00584.1.g00080.1.am.mk Zpz_sc00196.1.g00550.1.am.mk Zpz_sc00224.1.g00090.1.am.mk Zpz_sc03002.1.g00060.1.am.mk Zpz_sc01559.1.g00020.1.sm.mk Zpz_sc04977.1.g00010.1.am.mk Zpz_sc00719.1.g00090.1.am.mkhc Zpz_sc01979.1.g00040.1.am.mk Zpz_sc01971.1.g00100.1.am.mk Zpz_sc00275.1.g00210.1.sm.mkhc

Regulon: Zpz_sc01121.1.g00130.1.am.mk targets
